CDP-diacylglycerol biosynthesis in Blastomyces percursus

Class: Phospholipid metabolism. Proteins placed by automatic annotation (unreviewed entries).

Sub-pathway: CDP-diacylglycerol from sn-glycerol 3-phosphate
Step 3 of 3: phosphatidate cytidylyltransferase (EC 2.7.7.41). Genes: ACJ73_07083 (A0A1J9Q0A9)
  a 1,2-diacyl-sn-glycero-3-phosphate + CTP + H(+) = a CDP-1,2-diacyl-sn-glycerol + diphosphate [RHEA:16229]

Not placed at a step:
Other members. Genes: ACJ73_03914 (A0A1J9R896)
